Adenosylcobalamin biosynthesis in Lacibacter sediminis

Class: Cofactor biosynthesis. Proteins placed by automatic annotation (unreviewed entries).

Sub-pathway: adenosylcobalamin from cob(II)yrinate a,c-diamide
Step 2 of 7: corrinoid adenosyltransferase (EC 2.5.1.17). Genes: H4075_04170 (A0A7G5XIV2)
  2 cob(II)alamin + reduced [electron-transfer flavoprotein] + 2 ATP = 2 adenosylcob(III)alamin + 2 triphosphate + oxidized [electron-transfer flavoprotein] + 3 H(+) [RHEA:28671]
  2 cob(II)yrinate a,c diamide + reduced [electron-transfer flavoprotein] + 2 ATP = 2 adenosylcob(III)yrinate a,c-diamide + 2 triphosphate + oxidized [electron-transfer flavoprotein] + 3 H(+) [RHEA:11528]
Step 5 of 7: adenosylcobinamide-phosphate guanylyltransferase (EC 2.7.7.62); adenosylcobinamide kinase (EC 2.7.1.156). Genes: H4075_18135 (A0A7G5XES0)
  adenosylcob(III)inamide phosphate + GTP + H(+) = adenosylcob(III)inamide-GDP + diphosphate [RHEA:22712]
  adenosylcob(III)inamide + ATP = adenosylcob(III)inamide phosphate + ADP + H(+) [RHEA:15769]
  adenosylcob(III)inamide + GTP = adenosylcob(III)inamide phosphate + GDP + H(+) [RHEA:15765]
Step 7 of 7: adenosylcobinamide-GDP ribazoletransferase (EC 2.7.8.26). Genes: cobS (H4075_18150, A0A7G5XES3)
  alpha-ribazole + adenosylcob(III)inamide-GDP = adenosylcob(III)alamin + GMP + H(+) [RHEA:16049]
  alpha-ribazole 5'-phosphate + adenosylcob(III)inamide-GDP = adenosylcob(III)alamin 5'-phosphate + GMP + H(+) [RHEA:23560]
